Spermidine biosynthesis

Organism: Oryza glaberrima
Source: Plant Reactome R-OGL-1119343; GO: spermidine biosynthetic process (GO:0008295)

Inferred computationally, by protein orthology, from the curated rice pathway; names of forms and residue numbers follow that pathway's proteins.

Part of: Amine and polyamine biosynthesis

Steps in order:

Step 1. Adenosylmethionine decarboxylase
Reaction: AdoMet → CO2 + dc-AdoMet
Takes place in: cytosol
Catalysed by: Homologues of adenosinemethionine decarboxylase (LOC_Os04g42090), adenosylmethionine decarboxylase activity (EC 4.1.1.50)
Where:
  AdoMet = S-adenosyl-L-methionine zwitterion
  dc-AdoMet = S-adenosylmethioninaminium
  Homologues of adenosinemethionine decarboxylase (LOC_Os04g42090) = any of ORGLA04G0146400
Followed by: step 2
Leads on, in another pathway, to: Spermine synthase (in Spermine biosynthesis)

Step 2. Spermidine synthase
Reaction: Putrescine + dc-AdoMet → MTAD + SPM
Takes place in: cytosol
Catalysed by: spermidine synthase, spermidine synthase activity (EC 2.5.1.16)
Where:
  Putrescine = 1,4-butanediammonium
  MTAD = 5'-S-methyl-5'-thioadenosine
  SPM = spermidine(3+)
  spermidine synthase = any of LOC127777119, LOC127779902
Follows, from another pathway: N-carbamoylputrescine amidase (in Putrescine biosynthesis II)

Genes (3): LOC127777119, LOC127779902, ORGLA04G0146400